Cellular senescence - Podarcis muralis (common wall lizard)
KEGG pathway pmua04218
Organism: Podarcis muralis (common wall lizard) (Eukaryotes > Animals > Reptiles > Squamata)
Projected from a reference pathway through KEGG orthologs, so not all of it need apply to this organism.
Class: Cellular Processes > Cell growth and death

Interactions and regulation (reference wiring, genes placed by orthology)
  B9D2 group (B9D2, TGFB2, TGFB3, 114586591 [TGFB2]) activates TGFBR1/TGFBR2/114604090 [TGFBR2].
  TGFBR1/TGFBR2/114604090 [TGFBR2] activates SMAD2/SMAD3.
  SMAD2/SMAD3 induces expression of 114588114 [CDKN2B].
  114588114 [CDKN2B] inhibits the complex of CDK4/CDK6 + CCND1/CCND3.
  The complex of CDK4/CDK6 + CCND1/CCND3 inhibits RB1/RBL1/RBL2 by phosphorylation.
  RB1/RBL1/RBL2 inhibits E2F1 group (E2F1, E2F2, E2F3, E2F5, E2F4).
  E2F1 group induces expression of MYBL2 and FOXM1.
  MYBL2 binds LIN9 group (LIN9, LIN52, LIN54, RBBP4).
  FOXM1 binds LIN9 group.
  CDK4/CDK6 binds CCND1/CCND3.
  PIK3CB group (PIK3CB, PIK3CA, PIK3CD, PIK3R2, PIK3R3, PIK3R1, 114581855 [PIK3CA_B_D]) indirectly inhibits FOXO1/FOXO3.
  FOXO1/FOXO3 binds SMAD2/SMAD3.
  114591073 [MHC1] group (114591073 [MHC1], 114592334 [MHC1], 114592346 [MHC1], 114592484 [MHC1]) indirectly induces expression of CDKN1A/114596769 [CDKN1A].
  CDKN1A/114596769 [CDKN1A] inhibits CCNE2/CCNE1.
  CCNE2/CCNE1 inhibits RB1/RBL1/RBL2 by phosphorylation.
  SIRT1 inhibits FOXO3.
  FOXO3 induces expression of CDKN1A/114596769 [CDKN1A].
  CDKN1A/114596769 [CDKN1A] inhibits CCNA1/CCNA2, CCNE2/CCNE1 and the complex of CDK4/CDK6 + CCND1/CCND3.
  The complex of CDK4/CDK6 + CCND1/CCND3 inhibits RB1/RBL1/RBL2 by phosphorylation.
  CCNE2/CCNE1 inhibits RB1/RBL1/RBL2 by phosphorylation.
  CCNA1/CCNA2 activates MYBL2 by phosphorylation.
  PTEN inhibits Phosphatidylinositol-3,4,5-trisphosphate.
  Phosphatidylinositol-3,4,5-trisphosphate activates AKT3/AKT2/AKT1.
  AKT3/AKT2/AKT1 inhibits FOXO3 and TSC1/TSC2 by phosphorylation.
  TSC1/TSC2 inhibits RHEB/114589734 [RHEB].
  RHEB/114589734 [RHEB] activates MTOR.
  MTOR indirectly activates TP53.
  TP53 induces expression of CDKN1A/114596769 [CDKN1A].
  The complex of SMAD2/SMAD3 + FOXO1/FOXO3 induces expression of CDKN1A/114596769 [CDKN1A].
  KRAS group (KRAS, NRAS, RRAS, RRAS2, MRAS, HRAS, 114608097 [KRAS]) activates PIK3CB group, RASSF5 and RAF1.
  KRAS group activates Hydroxyl radical/Hydrogen peroxide.
  PIK3CB group activates Phosphatidylinositol-3,4,5-trisphosphate.
  RASSF5 activates HIPK3 group (HIPK3, HIPK1, HIPK4, HIPK2) and PPP1CB group (PPP1CB, PPP1CA, PPP1CC, 114594579 [PPP1C]).
  HIPK3 group activates TP53 by phosphorylation.
  PPP1CB group activates RB1/RBL1/RBL2 by dephosphorylation.
  RAF1 activates MAP2K1/MAP2K2 by phosphorylation.
  MAP2K1/MAP2K2 activates MAPK3/MAPK1 by phosphorylation.
  MAPK3/MAPK1 activates ETS1/ETV2 and MAPK14 group (MAPK14, MAPK13, MAPK11, MAPK12) by phosphorylation.
  MAPK14 group activates TP53 by phosphorylation.
  TP53 activates GADD45B/GADD45A/GADD45G.
  GADD45B/GADD45A/GADD45G inhibits the complex of CDK1 + CCNB1/CCNB2/CCNB3.
  Hydroxyl radical/Hydrogen peroxide activates MAP2K3/MAP2K6.
  MAP2K3/MAP2K6 activates MAPK14 group by phosphorylation.
  The complex of RASSF5 + FBXW11/BTRC inhibits MDM2.
  MDM2 inhibits TP53.
  The complex of MRE11 + RAD50 + NBN binds RAD50.
  The complex of MRE11 + RAD50 + NBN activates ATM by phosphorylation.
  ATM inhibits SQSTM1.
  ATM activates CHEK2 by phosphorylation.
  CHEK2 activates TP53 by phosphorylation.
  SQSTM1 inhibits GATA4.
  GATA4 induces expression of TRAF3IP2.
  TRAF3IP2 indirectly activates NFKB1/RELA.
  The complex of RAD9A/RAD9B + RAD1 + HUS1 binds RAD1.
  The complex of RAD9A/RAD9B + RAD1 + HUS1 activates ATR by phosphorylation.
  ATR activates CHEK1 by phosphorylation.
  ATR inhibits SQSTM1.
  CHEK1 activates TP53 by phosphorylation.
  CHEK1 inhibits CDC25A by phosphorylation.
  CDC25A activates the complex of CDK1 + CCNB1/CCNB2/CCNB3, CCNE2/CCNE1 and the complex of CDK4/CDK6 + CCND1/CCND3.
  CCNE2/CCNE1 inhibits RB1/RBL1/RBL2 by phosphorylation.
  The complex of CDK4/CDK6 + CCND1/CCND3 inhibits RB1/RBL1/RBL2 by phosphorylation.
  SIRT1 inhibits TP53.
  CDK1 binds CCNB1/CCNB2/CCNB3.
  Sirolimus inhibits MTOR.
  MTOR inhibits EIF4EBP1 by phosphorylation.
  MAPKAPK2 inhibits ZFP36L2 group (ZFP36L2, ZFP36L1, 114601968 [ZFP36L], 114603103 [ZFP36L]) by phosphorylation.
  Calcium cation activates CALML4 group (CALML4, CALM1, CALM2, CALML6, CALM3, 114587213 [CALM], 114605532 [CALM], 114605533 [CALM]) and CAPN1/CAPN11/CAPN2.
  CALML4 group activates PPP3CC group (PPP3CC, PPP3CB, PPP3CA, PPP3R1).
  PPP3CC group activates NFATC1 group (NFATC1, NFATC2, NFATC3, NFATC4) by dephosphorylation.
  SLC25A5 group (SLC25A5, SLC25A6, SLC25A31, SLC25A4) binds the complex of SLC25A5 group + VDAC1/VDAC2/VDAC3 + PPID.

Genes
  114581855: phosphatidylinositol 4,5-bisphosphate 3-kinase catalytic subunit alpha isoform-like isoform X1 [K00922; EC 2.7.1.153]
  PIK3CB (114597773): phosphatidylinositol 4,5-bisphosphate 3-kinase catalytic subunit beta isoform isoform X1 [K00922; EC 2.7.1.153]
  PIK3CA (114598008): phosphatidylinositol 4,5-bisphosphate 3-kinase catalytic subunit alpha isoform isoform X1 [K00922; EC 2.7.1.153]
  PIK3CD (114602471): phosphatidylinositol 4,5-bisphosphate 3-kinase catalytic subunit delta isoform [K00922; EC 2.7.1.153]
  PTEN (114597278): phosphatidylinositol 3,4,5-trisphosphate 3-phosphatase and dual-specificity protein phosphatase PTEN [K01110; EC 3.1.3.16, 3.1.3.48, 3.1.3.67]
  CAPN1 (114586334): calpain-1 catalytic subunit isoform X1 [K01367; EC 3.4.22.52]
  CAPN11 (114594533): calpain-11 [K01367; EC 3.4.22.52]
  CDK1 (114597159): cyclin-dependent kinase 1 [K02087; EC 2.7.11.22, 2.7.11.23]
  CDK4 (114593035): cyclin-dependent kinase 4 [K02089; EC 2.7.11.22]
  CDK6 (114607812): cyclin-dependent kinase 6 [K02091; EC 2.7.11.22]
  CALML4 (114583951): calmodulin-like protein 4 isoform X1 [K02183]
  114587213: calmodulin [K02183]
  CALM1 (114591081): calmodulin-1 isoform X1 [K02183]
  CALM2 (114594763): calmodulin-2 [K02183]
  CALML6 (114602546): calmodulin-like protein 6 isoform X1 [K02183]
  CALM3 (114603269): calmodulin-3 [K02183]
  114605532: calmodulin-A-like isoform X1 [K02183]
  114605533: calmodulin-like [K02183]
  CHEK1 (114585208): serine/threonine-protein kinase Chk1 isoform X1 [K02216; EC 2.7.11.1]
  NFKB1 (114603990): nuclear factor NF-kappa-B p105 subunit isoform X1 [K02580]
  PIK3R2 (114588236): phosphatidylinositol 3-kinase regulatory subunit beta isoform X1 [K02649]
  PIK3R3 (114599062): LOW QUALITY PROTEIN: phosphatidylinositol 3-kinase regulatory subunit gamma-like [K02649]
  PIK3R1 (114606162): phosphatidylinositol 3-kinase regulatory subunit alpha isoform X1 [K02649]
  ETS1 (114585119): C-ets-1 [K02678]
  ETV2 (114603527): C-ets-1 [K02678]
  RAD1 (114606404): cell cycle checkpoint protein RAD1 [K02830; EC 3.1.11.2]
  HRAS (114599845): GTPase HRas isoform X1 [K02833]
  FBXW11 (114593637): F-box/WD repeat-containing protein 11 isoform X1 [K03362]
  BTRC (114597556): F-box/WD repeat-containing protein 1A isoform X1 [K03362]
  CAPN2 (114594632): calpain-2 catalytic subunit [K03853; EC 3.4.22.53]
  SERPINE1 (114582468): plasminogen activator inhibitor 1 [K03982]
  PPP3CC (114585209): serine/threonine-protein phosphatase 2B catalytic subunit gamma isoform isoform X1 [K04348; EC 3.1.3.16]
  PPP3CB (114597022): serine/threonine-protein phosphatase 2B catalytic subunit beta isoform isoform X1 [K04348; EC 3.1.3.16]
  PPP3CA (114603897): serine/threonine-protein phosphatase 2B catalytic subunit alpha isoform isoform X1 [K04348; EC 3.1.3.16]
  RAF1 (114591641): RAF proto-oncogene serine/threonine-protein kinase isoform X1 [K04366; EC 2.7.11.1]
  MAP2K1 (114584876): dual specificity mitogen-activated protein kinase kinase 1 [K04368; EC 2.7.12.2]
  MAP2K2 (114588247): dual specificity mitogen-activated protein kinase kinase 2 [K04369; EC 2.7.12.2]
  MAPK3 (114582021): mitogen-activated protein kinase 3 [K04371; EC 2.7.11.24]
  MAPK1 (114586322): mitogen-activated protein kinase 1 [K04371; EC 2.7.11.24]
  MYC (114600250): myc proto-oncogene protein [K04377]
  114604090: LOW QUALITY PROTEIN: TGF-beta receptor type-2-like [K04388; EC 2.7.11.30]
  TGFBR2 (114607243): TGF-beta receptor type-2 [K04388; EC 2.7.11.30]
  GADD45B (114588550): growth arrest and DNA damage-inducible protein GADD45 beta [K04402]
  GADD45A (114598873): LOW QUALITY PROTEIN: growth arrest and DNA damage-inducible protein GADD45 alpha [K04402]
  GADD45G (114606662): growth arrest and DNA damage-inducible protein GADD45 gamma [K04402]
  MAP2K3 (114584096): dual specificity mitogen-activated protein kinase kinase 3 isoform X1 [K04432; EC 2.7.12.2]
  MAP2K6 (114588447): dual specificity mitogen-activated protein kinase kinase 6 isoform X1 [K04433; EC 2.7.12.2]
  MAPK14 (114599205): mitogen-activated protein kinase 14 isoform X1 [K04441; EC 2.7.11.24]
  MAPK13 (114599208): mitogen-activated protein kinase 13 [K04441; EC 2.7.11.24]
  MAPK11 (114605047): mitogen-activated protein kinase 11 [K04441; EC 2.7.11.24]
  MAPK12 (114605285): mitogen-activated protein kinase 12 [K04441; EC 2.7.11.24]
  MAPKAPK2 (114599328): MAP kinase-activated protein kinase 2 isoform X1 [K04443; EC 2.7.11.1]
  NFATC1 (114600809): nuclear factor of activated T-cells, cytoplasmic 1 isoform X1 [K04446]
  TP53 (114608083): cellular tumor antigen p53 [K04451]
  AKT3 (114594443): RAC-gamma serine/threonine-protein kinase isoform X1 [K04456; EC 2.7.11.1]
  AKT2 (114603190): RAC-beta serine/threonine-protein kinase [K04456; EC 2.7.11.1]
  AKT1 (114605978): RAC-alpha serine/threonine-protein kinase [K04456; EC 2.7.11.1]
  SMAD2 (114606122): mothers against decapentaplegic homolog 2 isoform X1 [K04500]
  CCND1 (114596879): G1/S-specific cyclin-D1 [K04503]
  TGFBR1 (114608061): TGF-beta receptor type-1 [K04674; EC 2.7.11.30]
  RBL1 (114599480): retinoblastoma-like protein 1 isoform X1 [K04681]
  E2F5 (114600462): transcription factor E2F5 isoform X1 [K04682]
  E2F4 (114602007): transcription factor E2F4 [K04682]
  114588114: cyclin-dependent kinase inhibitor 2B [K04685]
  ATM (114595683): serine-protein kinase ATM isoform X1 [K04728; EC 2.7.11.1]
  RELA (114587106): transcription factor p65 [K04735]
  CACNA1D (114591684): voltage-dependent L-type calcium channel subunit alpha-1D isoform X1 [K04851]
  ITPR1 (114591812): inositol 1,4,5-trisphosphate receptor type 1 isoform X1 [K04958]
  ITPR2 (114604922): inositol 1,4,5-trisphosphate receptor type 2 isoform X1 [K04959]
  ITPR3 (114599227): LOW QUALITY PROTEIN: inositol 1,4,5-trisphosphate receptor type 3 [K04960]
  TRPV4 (114582661): transient receptor potential cation channel subfamily V member 4 [K04973]
  TRPM7 (114584753): LOW QUALITY PROTEIN: transient receptor potential cation channel subfamily M member 7 [K04982; EC 2.7.11.1]
  114593429: interleukin 6 [K05405]
  114593430: interleukin 6 [K05405]
  IL6 (114607734): LOW QUALITY PROTEIN: interleukin-6 [K05405]
  VDAC1 (114591267): voltage-dependent anion-selective channel protein 1 isoform X1 [K05862]
  SLC25A5 (114589016): solute carrier family 25 (mitochondrial adenine nucleotide translocator), member 4/5/6/31 [K05863]
  SLC25A6 (114596329): solute carrier family 25 (mitochondrial adenine nucleotide translocator), member 4/5/6/31 [K05863]
  SLC25A31 (114604061): solute carrier family 25 (mitochondrial adenine nucleotide translocator), member 4/5/6/31 [K05863]
  SLC25A4 (114604671): solute carrier family 25 (mitochondrial adenine nucleotide translocator), member 4/5/6/31 [K05863]
  PPID (114603817): peptidyl-prolyl cis-trans isomerase D [K05864; EC 5.2.1.8]
  CCNB1 (114606547): G2/mitotic-specific cyclin-B1 isoform X1 [K05868]
  PPP3R1 (114593583): calcineurin subunit B type 1 isoform X1 [K06268]
  PPP1CB (114594578): serine/threonine-protein phosphatase PP1-beta catalytic subunit [K06269; EC 3.1.3.16]
  114594579: serine/threonine-protein phosphatase PP1-beta catalytic subunit-like [K06269; EC 3.1.3.16]
  PPP1CA (114602049): serine/threonine-protein phosphatase PP1-alpha catalytic subunit [K06269; EC 3.1.3.16]
  PPP1CC (114602733): serine/threonine-protein phosphatase PP1-gamma catalytic subunit isoform X1 [K06269; EC 3.1.3.16]
  RB1 (114582635): retinoblastoma-associated protein isoform X1 [K06618]
  E2F3 (114600853): transcription factor E2F3 isoform X1 [K06620]
  114596769: cyclin-dependent kinase inhibitor 1A [K06625]
  CDKN1A (114599215): cyclin-dependent kinase inhibitor 1 isoform X1 [K06625]
  CCNE2 (114600411): G1/S-specific cyclin-E2 isoform X1 [K06626]
  CCNE1 (114602273): G1/S-specific cyclin-E1 isoform X1 [K06626]
  CCNA1 (114595803): cyclin-A1 [K06627]
  CCNA2 (114603939): cyclin-A2 isoform X1 [K06627]
  ATR (114597839): serine/threonine-protein kinase ATR isoform X1 [K06640; EC 2.7.11.1]
  CHEK2 (114587126): serine/threonine-protein kinase Chk2 isoform X1 [K06641; EC 2.7.11.1]
  MDM2 (114605045): E3 ubiquitin-protein ligase Mdm2 [K06643; EC 2.3.2.27]
  CDC25A (114607182): M-phase inducer phosphatase 1 isoform X1 [K06645; EC 3.1.3.48]
  114591073: H-2 class I histocompatibility antigen, Q9 alpha chain-like [K06751]
  114592334: H-2 class I histocompatibility antigen, Q9 alpha chain-like [K06751]
  114592346: H-2 class I histocompatibility antigen, Q9 alpha chain-like [K06751]
  114592484: H-2 class I histocompatibility antigen, Q9 alpha chain-like [K06751]
  FOXO1 (114593612): forkhead box protein O1 [K07201]
  MTOR (114602439): serine/threonine-protein kinase mTOR isoform X1 [K07203; EC 2.7.11.1]
  EIF4EBP1 (114585885): eukaryotic translation initiation factor 4E-binding protein 1 [K07205]
  TSC1 (114589564): tuberous sclerosis 1 [K07206]
  TSC2 (114584836): tuberous sclerosis 2 [K07207]
  114589734: Ras homolog enriched in brain [K07208]
  RHEB (114607191): Ras homolog enriched in brain [K07208]
  KRAS (114605215): GTPase KRas isoform X1 [K07827]
  114608097: GTPase HRas-like [K07827]
  NRAS (114599398): GTPase NRas [K07828]
  RRAS (114581680): ras-related protein R-Ras [K07830]
  RRAS2 (114598511): ras-related protein R-Ras2 isoform X1 [K07830]
  MRAS (114603604): ras-related protein M-Ras isoform X1 [K07831]
  RASSF5 (114599326): Ras association domain-containing protein 5 [K08015]
  HIPK3 (114597533): homeodomain-interacting protein kinase 3 isoform X1 [K08826; EC 2.7.11.1]
  HIPK1 (114599389): homeodomain-interacting protein kinase 1 isoform X1 [K08826; EC 2.7.11.1]
  HIPK4 (114603194): homeodomain-interacting protein kinase 4-like [K08826; EC 2.7.11.1]
  HIPK4 (114603196): homeodomain-interacting protein kinase 4 [K08826; EC 2.7.11.1]
  HIPK2 (114605523): homeodomain-interacting protein kinase 2 isoform X1 [K08826; EC 2.7.11.1]
  GATA4 (114594909): GATA-binding protein 4 [K09183]
  E2F2 (114601481): transcription factor E2F2 isoform X1 [K09389]
  FOXM1 (114604205): forkhead box protein M [K09406]
  FOXO3 (114594024): forkhead box protein O3 [K09408]
  114582309: interleukin-8-like [K10030]
  IGFBP3 (114607066): insulin-like growth factor-binding protein 3 [K10138]
  CCND3 (114599266): G1/S-specific cyclin-D3 [K10152]
  RBBP4 (114601711): histone-binding protein RBBP4 isoform X1 [K10752]
  MRE11 (114595633): double-strand break repair protein MRE11 isoform X1 [K10865]
  RAD50 (114591248): DNA repair protein RAD50 isoform X1 [K10866; EC 3.6.-.-]
  NBN (114600445): nibrin [K10867]
  HUS1 (114608030): checkpoint protein HUS1 isoform X1 [K10903]
  RAD9A (114602033): cell cycle checkpoint control protein RAD9A [K10994; EC 3.1.11.2]
  RAD9B (114602727): cell cycle checkpoint control protein RAD9B isoform X1 [K10995]
  SIRT1 (114597181): NAD-dependent protein deacetylase sirtuin-1 [K11411; EC 2.3.1.286]
  B9D2 (114603306): transforming growth factor beta-1 proprotein [K13375]
  114586591: LOW QUALITY PROTEIN: transforming growth factor beta-2 proprotein-like [K13376]
  TGFB2 (114594660): transforming growth factor beta-2 proprotein [K13376]
  TGFB3 (114591728): transforming growth factor beta-3 proprotein [K13377]
  SQSTM1 (114591333): sequestosome-1 isoform X1 [K14381]
  VDAC2 (114597053): voltage-dependent anion-selective channel protein 2 isoform X1 [K15040]
  VDAC3 (114602847): voltage-dependent anion-selective channel protein 3 isoform X1 [K15041]
  RBL2 (114602222): retinoblastoma-like protein 2 [K16332]
  NFATC2 (114599646): nuclear factor of activated T-cells, cytoplasmic 2 isoform X1 [K17332]
  NFATC3 (114601925): nuclear factor of activated T-cells, cytoplasmic 3 [K17333]
  NFATC4 (114581902): nuclear factor of activated T-cells, cytoplasmic 4 [K17334]
  E2F1 (114599500): transcription factor E2F1 [K17454]
  ZFP36L2 (114594730): mRNA decay activator protein ZFP36L2 [K18753]
  ZFP36L1 (114595137): mRNA decay activator protein ZFP36L1 [K18753]
  114601968: mRNA decay activator protein ZFP36L2-like [K18753]
  114603103: mRNA decay activator protein ZFP36L2-like [K18753]
  MCU (114597256): calcium uniporter protein, mitochondrial isoform X1 [K20858]
  TRAF3IP2 (114594050): adaptor protein CIKS [K21124]
  MYBL2 (114599537): myb-related protein B [K21769]
  CCNB2 (114584927): G2/mitotic-specific cyclin-B2 isoform X1 [K21770]
  CCNB3 (114589213): G2/mitotic-specific cyclin-B3 isoform X1 [K21771]
  LIN9 (114594610): protein lin-9 [K21773]
  LIN52 (114592068): protein lin-52 [K21775]
  LIN54 (114604030): protein lin-54 [K21776]
  SMAD3 (114584162): mothers against decapentaplegic homolog 3 [K23605]
